Glycogen biosynthesis in Bifidobacterium tibiigranuli

Class: Glycan biosynthesis. Proteins placed by automatic annotation (unreviewed entries).

Member: glucose-1-phosphate adenylyltransferase (EC 2.7.7.27). Genes: glgC (DDE84_00580, A0A5N6S7H9)
  alpha-D-glucose 1-phosphate + ATP + H(+) = ADP-alpha-D-glucose + diphosphate [RHEA:12120]
Other members. Genes: glgB (DDE84_00915, A0A5N6S9D0)
